chitin degradation III (Serratia) in Roseitalea porphyridii
Subsystem of Roseitalea-porphyridii (paromita98/RECONSTRUCTION-OF-GENOME-SCALE-METABOLIC-MODEL), a genome-scale metabolic model of Roseitalea porphyridii. It holds 8 reactions.

- H2O + Chitobiose => 2 N-Acetyl-D-glucosamine in the cytosol. chitobiose N-acetylglucosaminohydrolase (EC 3.2.1.52, 3.2.1.29, 3.2.1.30), no gene assigned.
- H2O + GA2 => LacCer + N-Acetyl-D-chondrosamine in the cytosol. beta-D-Galactosyl-1,4-beta-D-glucosylceramide N-acetylhexosaminohydrolase (EC 3.2.1.52, 3.2.1.29, 3.2.1.30), no gene assigned.
- H2O + Globoside => N-Acetyl-D-chondrosamine + Trihexosylceramide in the cytosol. Trihexosylceramide N-acetylhexosaminohydrolase (EC 3.2.1.52, 3.2.1.29, 3.2.1.30), no gene assigned.
- H2O + GM2 => N-Acetyl-D-chondrosamine + GM3 in the cytosol. N-Acetyl-D-galactosaminyl-(N-acetylneuraminyl)-D-galactosyl-D- glucosylceramide N-acetylhexosaminohydrolase (EC 3.2.1.52, 3.2.1.29, 3.2.1.30), no gene assigned.
- H2O + Chitobiose => 2 N-Acetyl-beta-D-glucosamine in the cytosol. chitobiose N-acetylglucosaminohydrolase (EC 3.2.1.52, 3.2.1.29, 3.2.1.30), no gene assigned.
- H2O + GA2 => LacCer + N-Acetyl-beta-D-galactosamine in the cytosol. beta-D-Galactosyl-1,4-beta-D-glucosylceramide N-acetylhexosaminohydrolase (EC 3.2.1.52, 3.2.1.29, 3.2.1.30), no gene assigned.
- H2O + Globoside => Trihexosylceramide + N-Acetyl-beta-D-galactosamine in the cytosol. Trihexosylceramide N-acetylhexosaminohydrolase (EC 3.2.1.52, 3.2.1.29, 3.2.1.30), no gene assigned.
- H2O + GM2 => GM3 + N-Acetyl-beta-D-galactosamine in the cytosol. N-Acetyl-D-galactosaminyl-(N-acetylneuraminyl)-D-galactosyl-D- glucosylceramide N-acetylhexosaminohydrolase (EC 3.2.1.52, 3.2.1.29, 3.2.1.30), no gene assigned.